Pathway: Other glycan degradation - Acidisarcina polymorpha
KEGG pathway abas00511
Organism: Acidisarcina polymorpha (Prokaryotes > Bacteria > Acidobacteriota > Acidisarcina)
Genes are placed on KEGG's reference pathway by orthology. The organism may not use every step.
Class: Metabolism > Glycan biosynthesis and metabolism

Genes
  ACPOL_4369: Beta-galactosidase [K01190; EC 3.2.1.23]
  ACPOL_2930: Beta-galactosidase [K01190; EC 3.2.1.23]
  ACPOL_2784: Beta-galactosidase [K01190; EC 3.2.1.23]
  ACPOL_1584: Beta-galactosidase [K01190; EC 3.2.1.23]
  ACPOL_3285: Beta-galactosidase [K01190; EC 3.2.1.23]
  ACPOL_6023: Beta-hexosaminidase [K12373; EC 3.2.1.52]
  ACPOL_2385: Beta-hexosaminidase [K12373; EC 3.2.1.52]
  ACPOL_4892: Beta-hexosaminidase [K12373; EC 3.2.1.52]
  ACPOL_3418: Alpha-mannosidase [K01191; EC 3.2.1.24]
  ACPOL_7063: glycosyl hydrolases 38-like [K01191; EC 3.2.1.24]
  ACPOL_2369: Alpha-mannosidase [K01191; EC 3.2.1.24]
  ACPOL_2627: glycosyl hydrolases 38-like [K01191; EC 3.2.1.24]
  ACPOL_4241: Alpha-L-fucosidase [K01206; EC 3.2.1.51]
  ACPOL_0338: Alpha-L-fucosidase [K01206; EC 3.2.1.51]
  ACPOL_5387: Alpha-L-fucosidase [K01206; EC 3.2.1.51]
  ACPOL_5934: Alpha-L-fucosidase [K01206; EC 3.2.1.51]
  ACPOL_0760: Alpha-L-fucosidase [K01206; EC 3.2.1.51]
  ACPOL_2549: Alpha-L-fucosidase [K01206; EC 3.2.1.51]
  ACPOL_6634: Alpha-L-fucosidase [K01206; EC 3.2.1.51]
  ACPOL_6641: Alpha-L-fucosidase [K01206; EC 3.2.1.51]
  ACPOL_4025: putative large secreted protein [K15923; EC 3.2.1.51]
  ACPOL_2604: hypothetical protein [K15923; EC 3.2.1.51]
  ACPOL_2735: L-asparaginase [K01444; EC 3.5.1.26]
